Organism: Mesorhizobium delmotii. Proteins placed by automatic annotation (unreviewed entries).

Member: phosphatidylglycerol--prolipoprotein diacylglyceryl transferase (EC 2.5.1.145). Genes: lgt (BQ8482_180443, A0A2P9AJB0)
  L-cysteinyl-[prolipoprotein] + a 1,2-diacyl-sn-glycero-3-phospho-(1'-sn-glycerol) = an S-1,2-diacyl-sn-glyceryl-L-cysteinyl-[prolipoprotein] + sn-glycerol 1-phosphate + H(+) [RHEA:56712]

Pathway: lipoprotein biosynthesis (diacylglyceryl transfer) (protein modification) in Mesorhizobium delmotii.
